Organism: Oryza sativa ssp. japonica
Source: MapMan bin assignment (PLAZA 5.0)

Genes assigned to this bin (6):
- ADK-B
- LOC4344470 (probable adenylate kinase 2, chloroplastic)
- LOC4345177 (probable adenylate kinase 5, chloroplastic)
- LOC4350358 (adenylate kinase 4-like)
- LOC4351850 (adenylate kinase 3-like)
- LOC4344534 (probable adenylate kinase 7, mitochondrial)

MapMan bin: Nucleotide metabolism > purines > phosphotransfers > adenylate kinase
Identifier: 6.1.4.1
Parent bin: Nucleotide metabolism > purines > phosphotransfers
